D-Amino acid metabolism - Nematostella vectensis (starlet sea anemone)
KEGG pathway nve00470
Organism: Nematostella vectensis (starlet sea anemone) (Eukaryotes > Animals > other Eumetazoa > Cnidarians)
Projected from a reference pathway through KEGG orthologs, so not all of it need apply to this organism.
Class: Metabolism > Metabolism of other amino acids

## Reactions
cis-4-Hydroxy-D-proline => 1-Pyrroline-4-hydroxy-2-carboxylate. cis-4-Hydroxy-D-proline + Oxygen <=> 1-Pyrroline-4-hydroxy-2-carboxylate + Hydrogen peroxide (R04221, EC 1.4.3.3). Catalysed by D-amino-acid oxidase: 5507536, 5513702, 5519737.
D-Ornithine => 5-Amino-2-oxopentanoic acid. D-Ornithine + H2O + Oxygen <=> 5-Amino-2-oxopentanoic acid + Ammonia + Hydrogen peroxide (R02457, EC 1.4.3.3). Catalysed by D-amino-acid oxidase: 5507536, 5513702, 5519737.
D-Arginine => 5-Guanidino-2-oxopentanoate. D-Arginine + H2O + Oxygen <=> 5-Guanidino-2-oxopentanoate + Ammonia + Hydrogen peroxide (R02923, EC 1.4.3.3). Catalysed by D-amino-acid oxidase: 5507536, 5513702, 5519737.
D-Glutamate => 5-Oxo-D-proline. D-Glutamate <=> 5-Oxo-D-proline + H2O (R01583, EC 4.2.1.48). Catalysed by D-glutamate cyclase: 5520806.
L-Serine <=> D-Serine (R00589, EC 5.1.1.18). Catalysed by serine racemase: 5503411.
D-Serine <=> Pyruvate. D-Serine <=> Pyruvate + Ammonia (R00221, EC 4.3.1.18). Catalysed by D-serine ammonia-lyase: 116613086.
D-Cysteine => Pyruvate. D-Cysteine + H2O <=> Hydrogen sulfide + Ammonia + Pyruvate (R01874, EC 4.4.1.15). Catalysed by D-cysteine desulfhydrase: 5497725, 5509955, 5509956, 5517239.
D-Proline => 1-Pyrroline-2-carboxylate. D-Proline + Oxygen <=> 1-Pyrroline-2-carboxylate + Hydrogen peroxide (R02894, EC 1.4.3.3). Catalysed by D-amino-acid oxidase: 5507536, 5513702, 5519737.
